Pathway: Inositol phosphate metabolism - Spiroplasma phoeniceum
KEGG pathway sphh00562
Organism: Spiroplasma phoeniceum (Prokaryotes > Bacteria > Mycoplasmatota > Spiroplasma)
Derived from the reference map by orthology, which does not show that the pathway is active here.
Class: Metabolism > Carbohydrate metabolism

Reactions
* Glycerone phosphate => D-Glyceraldehyde 3-phosphate. D-Glyceraldehyde 3-phosphate <=> Glycerone phosphate (R01015, EC 5.3.1.1). Catalysed by triosephosphate isomerase (TIM): SDAV_00916.
* scyllo-Inositol <=> 2,4,6/3,5-Pentahydroxycyclohexanone. scyllo-Inositol + NADP+ <=> 2,4,6/3,5-Pentahydroxycyclohexanone + NADPH + H+ (R09954, EC 1.1.1.-). Catalysed by scyllo-inositol 2-dehydrogenase (NADP+): SDAV_001782, SDAV_001103.
